Organism: Chenopodium quinoa
Source: MapMan bin assignment (MapMan store resource 546)

Genes assigned to this bin (2):
- aur62011473-ra
- aur62016581-ra

MapMan bin: Phytohormone action > abscisic acid > biosynthesis > xanthoxin oxidase molybdopterin sulfurase (ABA3)
Identifier: 11.1.1.6
Parent bin: Phytohormone action > abscisic acid > biosynthesis
